Organism: Rufibacter tibetensis 1351, genome GCF_001310085.1 (Bacteroidota); 2 of 2 orthologous groups of one pathway present.

- AdhE, Succinate-semialdehyde dehydrogenase (COG1012; EC 1.2.1.16): DC20_RS00110 (WP_157592990.1, 459 aa), DC20_RS05015 (WP_062542828.1, 542 aa), DC20_RS06925 (WP_062543159.1, 480 aa), DC20_RS10940 (WP_062543861.1, 461 aa), DC20_RS11860 (WP_062544021.1, 514 aa), DC20_RS18185 (WP_062545131.1, 683 aa), DC20_RS19845 (WP_062545439.1, 550 aa)
  (1) succinate semialdehyde + NADP(+) + H2O = succinate + NADPH + 2 H(+). (2) succinate semialdehyde + NAD(+) + H2O = succinate + NADH + 2 H(+)
- PutA, Proline dehydrogenase (COG0506; EC 1.5.5.2): DC20_RS02475 (WP_062542375.1, 392 aa)
  L-proline + a quinone = (S)-1-pyrroline-5-carboxylate + a quinol + H(+)

Pathway or system: Proline degradation.
